Transport reactions in the metabolic network seed_Seed99287_1 of Salmonella typhimurium (strain LT2 / SGSC1412 / ATCC 700720) (part 2 of 2)

- TRANS-RXNBWI-115572.ce.maizeexp.GUANOSINE_GUANOSINE (rxn05204): H(+) (translocated) [extracellular region] + guanosine [extracellular region] <=> H(+) (translocated) [cytoplasm] + guanosine [cytoplasm]. Genes: peg.3005
- Myo-inositol transporter 1 (rxn05593): H(+) (translocated) [extracellular region] + myo-inositol [extracellular region] <=> H(+) (translocated) [cytoplasm] + myo-inositol [cytoplasm]. Genes: peg.4252 and peg.4253
- TRANS-RXNBWI-115572.ce.maizeexp.INOSINE_INOSINE (rxn05316): H(+) (translocated) [extracellular region] + inosine [extracellular region] <=> H(+) (translocated) [cytoplasm] + inosine [cytoplasm]. Genes: peg.3005 or peg.2331
- maltohexaose transport via ABC system (rxn10174): alpha-maltohexaose [extracellular region] + ATP [cytoplasm] + H2O [cytoplasm] => ADP [cytoplasm] + alpha-maltohexaose [cytoplasm] + H(+) [cytoplasm] + phosphate [cytoplasm]. Genes: peg.4065 and peg.4066 and peg.4067 and peg.4068 and peg.4069
- ATP phosphohydrolase (disaccharide-importing) (rxn05608): alpha-maltotriose [extracellular region] + ATP [cytoplasm] + H2O [cytoplasm] => ADP [cytoplasm] + alpha-maltotriose [cytoplasm] + H(+) [cytoplasm] + phosphate [cytoplasm]. Genes: peg.4065 and peg.4066 and peg.4067 and peg.4068 and peg.4069. EC 7.5.2.1
- maltose transport via PEP:Pyr PTS (rxn05607): alpha-maltose 6'-phosphate [cytoplasm] + pyruvate [cytoplasm] <=> D-maltose [extracellular region] + phosphoenolpyruvate [cytoplasm]. Genes: peg.2347 and peg.2348 and peg.3964 and peg.4069
- trehalose transport via PEP:Pyr PTS (rxn02005): alpha,alpha-trehalose [extracellular region] + phosphoenolpyruvate [cytoplasm] <=> alpha,alpha-trehalose 6-phosphate [cytoplasm] + pyruvate [cytoplasm]. Genes: peg.2347 and peg.2348 and peg.3964. EC 2.7.1.69
- Uridine permease (rxn05199): H(+) (translocated) [extracellular region] + uridine [extracellular region] <=> H(+) (translocated) [cytoplasm] + uridine [cytoplasm]. Genes: peg.3005 or peg.2331
- TRANS-RXNBWI-115572.ce.maizeexp.XANTHOSINE_XANTHOSINE (rxn05680): H(+) (translocated) [extracellular region] + xanthosine [extracellular region] <=> H(+) (translocated) [cytoplasm] + xanthosine [cytoplasm]. Genes: peg.2338
- N-Acetyl-D-glucosamine transport via PEP:Pyr PTS (rxn05485): N-acetyl-D-glucosamine [extracellular region] + phosphoenolpyruvate [cytoplasm] <=> N-acetyl-beta-D-glucosamine 6-phosphate [cytoplasm] + pyruvate [cytoplasm]. Genes: peg.2347 and peg.2348 and peg.3964 and peg.658
- N-acetyl-D-mannosamine transport via PTS (rxn10183): N-acetyl-D-mannosamine [extracellular region] + 2 H(+) [cytoplasm] + phosphoenolpyruvate [cytoplasm] <=> N-acetyl-D-mannosamine 6-phosphate [cytoplasm] + pyruvate [cytoplasm]. Genes: peg.2347 and peg.2348 and peg.3964
- TRANS-RXN-203.ce (rxn05318): H(+) (translocated) [extracellular region] + adenosine [extracellular region] <=> H(+) (translocated) [cytoplasm] + adenosine [cytoplasm]. Genes: peg.3005 or peg.2331
- TRANS-RXNBWI-115572.ce.maizeexp.HYPOXANTHINE_HYPOXANTHINE (rxn05201): H(+) (translocated) [extracellular region] + hypoxanthine [extracellular region] <=> H(+) (translocated) [cytoplasm] + hypoxanthine [cytoplasm]. Genes: peg.3724
- Glucose-6-phosphate transport via phosphate antiport (rxn05563): D-glucose 6-phosphate [extracellular region] + 2 phosphate [cytoplasm] <=> D-glucose 6-phosphate [cytoplasm] + 2 phosphate [extracellular region]. Genes: peg.3661
- Mannose-6-phosphate transport via phosphate antiport (rxn10187): alpha-D-mannose 6-phosphate [extracellular region] + 2 phosphate [cytoplasm] <=> alpha-D-mannose 6-phosphate [cytoplasm] + 2 phosphate [extracellular region]. Genes: peg.3661
- (rxn10184): D-sorbitol 6-phosphate [cytoplasm] + pyruvate [cytoplasm] <=> D-sorbitol [extracellular region] + phosphoenolpyruvate [cytoplasm]. Genes: (peg.2347 and peg.2348 and peg.2658 and peg.3964) or (peg.2347 and peg.2348 and peg.2730 and peg.2731 and peg.2732 and peg.3964)
- D-gluconate transport via proton symport, reversible (rxn05571): H(+) (translocated) [extracellular region] + D-gluconate [extracellular region] <=> H(+) (translocated) [cytoplasm] + D-gluconate [cytoplasm]. Genes: peg.4310 or peg.3392
- L-idonate transport via proton symport, reversible (rxn10167): H(+) (translocated) [extracellular region] + L-idonate [extracellular region] <=> H(+) (translocated) [cytoplasm] + L-idonate [cytoplasm]. Genes: peg.4310. EC 3.6.3.-
- D-glucose transport in via proton symport (rxn05573): H(+) (translocated) [extracellular region] + D-glucose [extracellular region] <=> H(+) (translocated) [cytoplasm] + D-glucose [cytoplasm]. Genes: peg.3666
- Na+/glutamate symport (rxn05298): Na(+) [extracellular region] + L-glutamate [extracellular region] <=> Na(+) [cytoplasm] + L-glutamate [cytoplasm]. Genes: peg.3622
- ATP phosphohydrolase (glycerol-3-phosphate-importing) (rxn05158): ATP [cytoplasm] + sn-glycerol 3-phosphate [extracellular region] + H2O [cytoplasm] => ADP [cytoplasm] + sn-glycerol 3-phosphate [cytoplasm] + H(+) [cytoplasm] + phosphate [cytoplasm]. Genes: peg.3431 and peg.3432 and peg.3433 and peg.3434. EC 3.6.3.20, 7.6.2.j
- Hydrogenase (menaquinone8: 2 protons) (rxn10119): 2 H(+) (translocated) [cytoplasm] + H2 [cytoplasm] + menaquinone-8 [cytoplasm] => 2 H(+) (translocated) [extracellular region] + menaquinol-8 [cytoplasm]. Genes: peg.1487 or peg.1728 or (peg.3038 and peg.3041). EC 1.18.99.1
- nonpolar-amino-acid-transporting ATPase (rxn05179): L-isoleucine [extracellular region] + ATP [cytoplasm] + H2O [cytoplasm] => ADP [cytoplasm] + L-isoleucine [cytoplasm] + H(+) [cytoplasm] + phosphate [cytoplasm]. Genes: peg.3444 or (peg.3437 and peg.3438 and peg.3439 and peg.3440). EC 3.6.3.22
- ATP phosphohydrolase (polar-amino-acid-importing) (rxn05151): L-lysine [extracellular region] + ATP [cytoplasm] + H2O [cytoplasm] => ADP [cytoplasm] + L-lysine [cytoplasm] + H(+) [cytoplasm] + phosphate [cytoplasm]. Genes: peg.2278. EC 3.6.3.21
- TRANS-RXNBWI-115637.ce.maizeexp.LYS_LYS (rxn09674): H(+) (translocated) [extracellular region] + L-lysine [extracellular region] => H(+) (translocated) [cytoplasm] + L-lysine [cytoplasm]. Genes: peg.2125
- Malate transport via proton symport (2 H) (rxn10153): 2 H(+) (translocated) [extracellular region] + (S)-malate [extracellular region] <=> 2 H(+) (translocated) [cytoplasm] + (S)-malate [cytoplasm]. Genes: peg.3491
- TRANS-RXNBWI-115637.ce.maizeexp.TYR_TYR (rxn05301): H(+) (translocated) [extracellular region] + L-tyrosine [extracellular region] <=> H(+) (translocated) [cytoplasm] + L-tyrosine [cytoplasm]. Genes: peg.148 or peg.1875
- Uracil permease (rxn05197): H(+) (translocated) [extracellular region] + Uracil [extracellular region] <=> H(+) (translocated) [cytoplasm] + Uracil [cytoplasm]. Genes: peg.2413
- D-glucuronate transport via proton symport, reversible (rxn05574): H(+) (translocated) [extracellular region] + D-glucuronate [extracellular region] <=> H(+) (translocated) [cytoplasm] + D-glucuronate [cytoplasm]. Genes: peg.3025
- Gly-Leu ABC transporters (rxn12849): glycyl-L-leucine [extracellular region] + ATP [cytoplasm] + H2O [cytoplasm] => ADP [cytoplasm] + glycyl-L-leucine [cytoplasm] + H(+) [cytoplasm] + phosphate [cytoplasm]. Genes: peg.814 or (peg.1687 and peg.1688 and peg.1689 and peg.1690 and peg.1691) or (peg.2142 and peg.2143) or (peg.3504 and peg.3505 and peg.3506 and peg.3507 and peg.3508) or peg.3733 or peg.441
- 2-dehydro-3-deoxy-D-gluconate transport via proton symport, reversible (rxn05681): H(+) (translocated) [extracellular region] + 2-dehydro-3-deoxy-D-gluconate [extracellular region] <=> H(+) (translocated) [cytoplasm] + 2-dehydro-3-deoxy-D-gluconate [cytoplasm]. Genes: peg.159 or peg.631
- L-methionine S-oxide transport via ABC system (rxn05613): L-methionine S-oxide [extracellular region] + ATP [cytoplasm] + H2O [cytoplasm] => ADP [cytoplasm] + L-methionine S-oxide [cytoplasm] + H(+) [cytoplasm] + phosphate [cytoplasm]. Genes: peg.487 or (peg.495 and peg.496 and peg.497)
- D-glucarate transport via proton symport, reversible (rxn05572): H(+) (translocated) [extracellular region] + D-glucarate [extracellular region] <=> H(+) (translocated) [cytoplasm] + D-glucarate [cytoplasm]. Genes: peg.2859
- sucrose transport via PEP:Pyr PTS (rxn05655): sucrose [extracellular region] + phosphoenolpyruvate [cytoplasm] <=> sucrose 6(F)-phosphate [cytoplasm] + pyruvate [cytoplasm]. Genes: peg.2347 and peg.2348 and peg.3964
- Trimethylamine N-oxide reductase (menaquinol 8) (rxn10127): trimethylamine [extracellular region] + menaquinone-8 [cytoplasm] + H2O [extracellular region] <=> menaquinol-8 [cytoplasm] + H(+) [extracellular region] + trimethylamine N-oxide [extracellular region]. Genes: peg.3696 and peg.3697
- TRANS-RXNBWI-115637.ce.maizeexp.TRP_TRP (rxn05663): H(+) (translocated) [extracellular region] + L-tryptophan [extracellular region] <=> H(+) (translocated) [cytoplasm] + L-tryptophan [cytoplasm]. Genes: peg.3168 or peg.148
- ferrichrome transport via ABC system (rxn05188): ATP [cytoplasm] + ferrichrome [extracellular region] + H2O [cytoplasm] => ADP [cytoplasm] + ferrichrome [cytoplasm] + H(+) [cytoplasm] + phosphate [cytoplasm]. Genes: peg.738
- D-galactarte transport via proton symport, reversible (rxn05565): H(+) (translocated) [extracellular region] + galactarate [extracellular region] <=> H(+) (translocated) [cytoplasm] + galactarate [cytoplasm]. Genes: peg.2859
- TRANS-RXNAVI-26732.ce.brachyexp.CPD-3609_CPD-3609 (rxn05170): D-maltose [extracellular region] + ATP [cytoplasm] + H2O [cytoplasm] => ADP [cytoplasm] + D-maltose [cytoplasm] + H(+) [cytoplasm] + phosphate [cytoplasm]. Genes: peg.4065 and peg.4066 and peg.4067 and peg.4068 and peg.4069. EC 3.6.3.18, 3.6.3.19
- TRANS-RXNAVI-26524.ce.brachyexp.MELIBIOSE_MELIBIOSE (rxn05612): H(+) (translocated) [extracellular region] + melibiose [extracellular region] <=> H(+) (translocated) [cytoplasm] + melibiose [cytoplasm]. Genes: peg.4137
- ATP phosphohydrolase (vitamin B12-importing) (rxn10147): Cbl [extracellular region] + ATP [cytoplasm] + H2O [cytoplasm] => ADP [cytoplasm] + Cbl [cytoplasm] + H(+) [cytoplasm] + phosphate [cytoplasm]. Genes: peg.1297 and peg.1299 and peg.204 and peg.3982. EC 3.6.3.33
- ATP phosphohydrolase (vitamin B12-importing) (rxn05515): Vitamin B12r [extracellular region] + ATP [cytoplasm] + H2O [cytoplasm] => ADP [cytoplasm] + Vitamin B12r [cytoplasm] + H(+) [cytoplasm] + phosphate [cytoplasm]. Genes: peg.1297 and peg.1299 and peg.204. EC 3.6.3.33
- Transport of cytidine, extracellular (rxn05198): H(+) (translocated) [extracellular region] + cytidine [extracellular region] <=> H(+) (translocated) [cytoplasm] + cytidine [cytoplasm]. Genes: peg.3005 or peg.2331
- nonpolar-amino-acid-transporting ATPase (rxn05161): L-leucine [extracellular region] + ATP [cytoplasm] + H2O [cytoplasm] => ADP [cytoplasm] + L-leucine [cytoplasm] + H(+) [cytoplasm] + phosphate [cytoplasm]. Genes: peg.3444 or (peg.3437 and peg.3438 and peg.3439 and peg.3440 and peg.3441). EC 3.6.3.22
- TRANS-RXNBWI-115637.ce.maizeexp.LEU_LEU (rxn05243): H(+) (translocated) [extracellular region] + L-leucine [extracellular region] <=> H(+) (translocated) [cytoplasm] + L-leucine [cytoplasm]. Genes: peg.385
- allantoin transport in via proton symport (rxn05682): H(+) (translocated) [extracellular region] + allantoin [extracellular region] <=> H(+) (translocated) [cytoplasm] + allantoin [cytoplasm]. Genes: peg.507
- ATP phosphohydrolase (polar-amino-acid-importing) (rxn05152): L-aspartate [extracellular region] + ATP [cytoplasm] + H2O [cytoplasm] => ADP [cytoplasm] + L-aspartate [cytoplasm] + H(+) [cytoplasm] + phosphate [cytoplasm]. Genes: peg.642 and peg.643 and peg.644 and peg.645. EC 3.6.3.21
- cytochrome oxidase bd (menaquinol-8: 2 protons) (rxn10806): 4 H(+) (translocated) [cytoplasm] + 2 menaquinol-8 [cytoplasm] + O2 [cytoplasm] => 4 H(+) (translocated) [extracellular region] + 2 menaquinone-8 [cytoplasm] + 2 H2O [cytoplasm]. Genes: (peg.425 and peg.426 and peg.427 and peg.428) or (peg.1733 and peg.1734) or peg.705 or (peg.713 and peg.714)
- oligopeptide-transporting ATPase (rxn05533): L-alanyl-L-aspartate [extracellular region] + ATP [cytoplasm] + H2O [cytoplasm] => ADP [cytoplasm] + L-alanyl-L-aspartate [cytoplasm] + H(+) [cytoplasm] + phosphate [cytoplasm]. Genes: peg.814 or (peg.1687 and peg.1688 and peg.1689 and peg.1690 and peg.1691) or (peg.2142 and peg.2143) or (peg.3504 and peg.3505 and peg.3506 and peg.3507 and peg.3508) or peg.3733 or peg.441. EC 3.6.3.23
- oligopeptide-transporting ATPase (rxn05535): ATP [cytoplasm] + glycyl-L-methionine [extracellular region] + H2O [cytoplasm] => ADP [cytoplasm] + glycyl-L-methionine [cytoplasm] + H(+) [cytoplasm] + phosphate [cytoplasm]. Genes: peg.814 or (peg.1687 and peg.1688 and peg.1689 and peg.1690 and peg.1691) or (peg.2142 and peg.2143) or (peg.3504 and peg.3505 and peg.3506 and peg.3507 and peg.3508) or peg.3733 or peg.441. EC 3.6.3.23
- oligopeptide-transporting ATPase (rxn05540): ATP [cytoplasm] + L-alanyl-L-glutamine [extracellular region] + H2O [cytoplasm] => ADP [cytoplasm] + L-alanyl-L-glutamine [cytoplasm] + H(+) [cytoplasm] + phosphate [cytoplasm]. Genes: peg.814 or (peg.1687 and peg.1688 and peg.1689 and peg.1690 and peg.1691) or (peg.2142 and peg.2143) or (peg.3504 and peg.3505 and peg.3506 and peg.3507 and peg.3508) or peg.3733 or peg.441. EC 3.6.3.23
- oligopeptide-transporting ATPase (rxn05542): L-alanylglycine [extracellular region] + ATP [cytoplasm] + H2O [cytoplasm] => ADP [cytoplasm] + L-alanylglycine [cytoplasm] + H(+) [cytoplasm] + phosphate [cytoplasm]. Genes: peg.814 or (peg.1687 and peg.1688 and peg.1689 and peg.1690 and peg.1691) or (peg.2142 and peg.2143) or (peg.3504 and peg.3505 and peg.3506 and peg.3507 and peg.3508) or peg.3733 or peg.441. EC 3.6.3.23
- oligopeptide-transporting ATPase (rxn05547): ATP [cytoplasm] + glycyl-L-glutamine [extracellular region] + H2O [cytoplasm] => ADP [cytoplasm] + glycyl-L-glutamine [cytoplasm] + H(+) [cytoplasm] + phosphate [cytoplasm]. Genes: peg.814 or (peg.1687 and peg.1688 and peg.1689 and peg.1690 and peg.1691) or (peg.2142 and peg.2143) or (peg.3504 and peg.3505 and peg.3506 and peg.3507 and peg.3508) or peg.3733 or peg.441. EC 3.6.3.23
- (rxn10121): 2 H(+) (translocated) [extracellular region] + nitrite [cytoplasm] + menaquinone-8 [cytoplasm] + H2O [cytoplasm] <=> 2 H(+) (translocated) [cytoplasm] + menaquinol-8 [cytoplasm] + nitrate [cytoplasm]. Genes: peg.3354 or (peg.1526 and peg.1527 and peg.1528 and peg.1529) or (peg.1702 and peg.1703 and peg.1704 and peg.1705) or peg.2183
- Proline-specific permease (rxn05564): H(+) (translocated) [extracellular region] + 4-aminobutanoate [extracellular region] <=> H(+) (translocated) [cytoplasm] + 4-aminobutanoate [cytoplasm]. Genes: peg.2695
- transport of 4-hydroxybenzyl alcohol [extraorganism-cytosol](passive) (rxn12376): 4-hydroxybenzyl alcohol [extracellular region] <=> 4-hydroxybenzyl alcohol [cytoplasm]
- 5-Methylthio-D-ribose transport in/out via proton symport (rxn05481): H(+) (translocated) [extracellular region] + 5-(methylsulfanyl)-D-ribose [extracellular region] <=> H(+) (translocated) [cytoplasm] + 5-(methylsulfanyl)-D-ribose [cytoplasm]
- Transport of a-ketoglutarate, extracellular (rxn05493): H(+) (translocated) [extracellular region] + 2-oxoglutarate [extracellular region] <=> H(+) (translocated) [cytoplasm] + 2-oxoglutarate [cytoplasm]. Genes: peg.2568
- arginine/ornithine antiporter (rxn10131): L-arginine [extracellular region] + L-ornithine [cytoplasm] <=> L-arginine [cytoplasm] + L-ornithine [extracellular region]. Genes: peg.1428 or peg.4292
- ATP phosphohydrolase (polar-amino-acid-importing) (rxn05154): ATP [cytoplasm] + L-arginine [extracellular region] + H2O [cytoplasm] => ADP [cytoplasm] + H(+) [cytoplasm] + L-arginine [cytoplasm] + phosphate [cytoplasm]. Genes: peg.849 and peg.850 and peg.851 and peg.853. EC 7.4.2.1
- L-asparate transport via proton symport (3 H) (rxn10155): 3 H(+) (translocated) [extracellular region] + L-aspartate [extracellular region] <=> 3 H(+) (translocated) [cytoplasm] + L-aspartate [cytoplasm]. Genes: peg.4139 and peg.4162
- TRANS-RXNBWI-115637.ce.maizeexp.L-ASPARTATE_L-ASPARTATE (rxn05217): H(+) (translocated) [extracellular region] + L-aspartate [extracellular region] <=> H(+) (translocated) [cytoplasm] + L-aspartate [cytoplasm]. Genes: peg.4121
- calcium transport in/out via proton antiporter (rxn05514): H(+) (translocated) [extracellular region] + Ca(2+) [cytoplasm] <=> H(+) (translocated) [cytoplasm] + Ca(2+) [extracellular region]. Genes: peg.1712
- Lysine/Cadaverine antiporter (rxn10148): H(+) (translocated) [extracellular region] + L-lysine [extracellular region] + cadaverine [cytoplasm] <=> H(+) (translocated) [cytoplasm] + L-lysine [cytoplasm] + cadaverine [extracellular region]. Genes: peg.2472
- Cadmium-translocating P-type ATPase (rxn05516): ATP [cytoplasm] + Cd(2+) [cytoplasm] + H2O [cytoplasm] => ADP [cytoplasm] + H(+) [cytoplasm] + Cd(2+) [extracellular region] + phosphate [cytoplasm]. Genes: peg.339 or peg.3453 or peg.483. EC 7.2.2.21
- oligopeptide-transporting ATPase (rxn05539): L-cysteinylglycine [extracellular region] + ATP [cytoplasm] + H2O [cytoplasm] => ADP [cytoplasm] + L-cysteinylglycine [cytoplasm] + H(+) [cytoplasm] + phosphate [cytoplasm]. Genes: peg.814 or (peg.1687 and peg.1688 and peg.1689 and peg.1690 and peg.1691) or (peg.2142 and peg.2143) or (peg.3504 and peg.3505 and peg.3506 and peg.3507 and peg.3508) or peg.3733 or peg.441. EC 3.6.3.23
- Citrate transport via succinate antiport (rxn10150): citrate [extracellular region] + succinate [cytoplasm] <=> citrate [cytoplasm] + succinate [extracellular region]. Genes: peg.598
- TRANS-RXN-139.ce (rxn10473): chloride [extracellular region] <=> chloride [cytoplasm]. Genes: peg.2326
- CO2 transporter via diffusion (rxn05467): CO2 [extracellular region] <=> CO2 [cytoplasm]
- TRANS-RXNBWI-115534.ce.maizeexp.CO+2_CO+2 (rxn10474): Co(2+) [extracellular region] => Co(2+) [cytoplasm]. Genes: peg.3811
- TRANS-RXN-199.ce (rxn05527): H(+) (translocated) [extracellular region] + cytosine [extracellular region] <=> H(+) (translocated) [cytoplasm] + cytosine [cytoplasm]. Genes: peg.3219
- Copper-transporting ATPase (rxn05528): ATP [cytoplasm] + Cu(2+) [cytoplasm] + H2O [cytoplasm] => ADP [cytoplasm] + H(+) [cytoplasm] + Cu(2+) [extracellular region] + phosphate [cytoplasm]. Genes: peg.339 or peg.3453 or peg.483. EC 7.2.2.9
- Copper transport via ABC system (rxn10481): ATP [cytoplasm] + Cu(2+) [extracellular region] + H2O [cytoplasm] => ADP [cytoplasm] + H(+) [cytoplasm] + Cu(2+) [cytoplasm] + phosphate [cytoplasm]. Genes: peg.339 or peg.3453 or peg.483. EC 3.6.3.4
- cytochrome oxidase bo3 (ubiquinol-8: 2.5 protons) (rxn10113): 5 H(+) (translocated) [cytoplasm] + 2 ubiquinol-8 [cytoplasm] + O2 [cytoplasm] => 5 H(+) (translocated) [extracellular region] + 2 ubiquinone-8 [cytoplasm] + 2 H2O [cytoplasm]. Genes: (peg.425 and peg.426 and peg.427 and peg.428) or (peg.1733 and peg.1734) or peg.705 or (peg.713 and peg.714) or (peg.922 and peg.923)
- Transport of deoxyadenosine, extracellular (rxn05317): H(+) (translocated) [extracellular region] + 2'-deoxyadenosine [extracellular region] <=> H(+) (translocated) [cytoplasm] + 2'-deoxyadenosine [cytoplasm]. Genes: peg.2331 and peg.3005
- D-alanine transport via proton symport (rxn05494): H(+) (translocated) [extracellular region] + D-alanine [extracellular region] <=> H(+) (translocated) [cytoplasm] + D-alanine [cytoplasm]. Genes: peg.4232
- Transport of deoxycytidine, extracellular (rxn05205): H(+) (translocated) [extracellular region] + 2'-deoxycytidine [extracellular region] <=> H(+) (translocated) [cytoplasm] + 2'-deoxycytidine [cytoplasm]. Genes: peg.3005 or peg.2331
- Transport of deoxyguanosine, extracellular (rxn09688): H(+) (translocated) [extracellular region] + 2'-deoxyguanosine [extracellular region] <=> H(+) (translocated) [cytoplasm] + 2'-deoxyguanosine [cytoplasm]. Genes: peg.3005 or peg.2331
- Transport of deoxyinosine, extracellular (rxn09687): H(+) (translocated) [extracellular region] + 2'-deoxyinosine [extracellular region] <=> H(+) (translocated) [cytoplasm] + 2'-deoxyinosine [cytoplasm]. Genes: peg.3005 or peg.2331
- Dipeptide transport via ABC system (gly-glu) (rxn05534): ATP [cytoplasm] + Gly glu L [extracellular region] + H2O [cytoplasm] => ADP [cytoplasm] + H(+) [cytoplasm] + Gly glu L [cytoplasm] + phosphate [cytoplasm]. Genes: peg.814 or (peg.1687 and peg.1688 and peg.1689 and peg.1690 and peg.1691) or (peg.2142 and peg.2143) or (peg.3504 and peg.3505 and peg.3506 and peg.3507 and peg.3508) or peg.3733 or peg.441
- Dipeptide transport via ABC system (met-ala) (rxn05536): ATP [cytoplasm] + Met L ala L [extracellular region] + H2O [cytoplasm] => ADP [cytoplasm] + H(+) [cytoplasm] + Met L ala L [cytoplasm] + phosphate [cytoplasm]. Genes: peg.814 or (peg.1687 and peg.1688 and peg.1689 and peg.1690 and peg.1691) or (peg.2142 and peg.2143) or (peg.3504 and peg.3505 and peg.3506 and peg.3507 and peg.3508) or peg.3733 or peg.441
- Dipeptide transport via ABC system (gly-pro-L) (rxn05538): ATP [cytoplasm] + Gly pro L [extracellular region] + H2O [cytoplasm] => ADP [cytoplasm] + H(+) [cytoplasm] + Gly pro L [cytoplasm] + phosphate [cytoplasm]. Genes: peg.814 or (peg.1687 and peg.1688 and peg.1689 and peg.1690 and peg.1691) or (peg.2142 and peg.2143) or (peg.3504 and peg.3505 and peg.3506 and peg.3507 and peg.3508) or peg.3733 or peg.441
- Dipeptide transport via ABC system (ala-glu) (rxn05541): ATP [cytoplasm] + Ala L glu L [extracellular region] + H2O [cytoplasm] => ADP [cytoplasm] + H(+) [cytoplasm] + Ala L glu L [cytoplasm] + phosphate [cytoplasm]. Genes: peg.814 or (peg.1687 and peg.1688 and peg.1689 and peg.1690 and peg.1691) or (peg.2142 and peg.2143) or (peg.3504 and peg.3505 and peg.3506 and peg.3507 and peg.3508) or peg.3733 or peg.441
- Dipeptide transport via ABC system (ala-thr) (rxn05545): ATP [cytoplasm] + Ala L Thr L [extracellular region] + H2O [cytoplasm] => ADP [cytoplasm] + H(+) [cytoplasm] + Ala L Thr L [cytoplasm] + phosphate [cytoplasm]. Genes: peg.814 or (peg.1687 and peg.1688 and peg.1689 and peg.1690 and peg.1691) or (peg.2142 and peg.2143) or (peg.3504 and peg.3505 and peg.3506 and peg.3507 and peg.3508) or peg.3733 or peg.441
- Dipeptide transport via ABC system (gly-asn) (rxn05546): ATP [cytoplasm] + Gly asn L [extracellular region] + H2O [cytoplasm] => ADP [cytoplasm] + H(+) [cytoplasm] + Gly asn L [cytoplasm] + phosphate [cytoplasm]. Genes: peg.814 or (peg.1687 and peg.1688 and peg.1689 and peg.1690 and peg.1691) or (peg.2142 and peg.2143) or (peg.3504 and peg.3505 and peg.3506 and peg.3507 and peg.3508) or peg.3733 or peg.441
- D-serine transport via proton symport (rxn05649): H(+) (translocated) [extracellular region] + D-serine [extracellular region] <=> H(+) (translocated) [cytoplasm] + D-serine [cytoplasm]. Genes: peg.4232
- Transport of deoxyuridine, extracellular (rxn09685): H(+) (translocated) [extracellular region] + 2'-deoxyuridine [extracellular region] <=> H(+) (translocated) [cytoplasm] + 2'-deoxyuridine [cytoplasm]. Genes: peg.3005 or peg.2331
- ethanolamine transport in/out via proton symport (rxn05551): H(+) (translocated) [extracellular region] + ethanolamine [extracellular region] => H(+) (translocated) [cytoplasm] + ethanolamine [cytoplasm]. Genes: peg.2376
- TRANS-RXNBWI-115401.ce.maizeexp.OH_OH (rxn05319): H2O [cytoplasm] => H2O [extracellular region]
- formate dehydrogenase (quinone-8: 2 protons) (rxn10114): 2 H(+) (translocated) [cytoplasm] + ubiquinone-8 [cytoplasm] + H(+) [cytoplasm] + formate [cytoplasm] => 2 H(+) (translocated) [extracellular region] + ubiquinol-8 [cytoplasm] + CO2 [cytoplasm]. Genes: peg.1517 and peg.1518 and peg.1519 and peg.3888 and peg.3889 and peg.3890 and peg.4123. EC 1.2.2.1
- iron (II) transport via ABC system (rxn05555): ATP [cytoplasm] + Fe(2+) [extracellular region] + H2O [cytoplasm] => ADP [cytoplasm] + Fe(2+) [cytoplasm] + H(+) [cytoplasm] + phosphate [cytoplasm]. Genes: peg.3386
- ATP phosphohydrolase (ferric-ion-transporting) (rxn05195): ATP [cytoplasm] + Fe(3+) [extracellular region] + H2O [cytoplasm] => ADP [cytoplasm] + Fe(3+) [cytoplasm] + H(+) [cytoplasm] + phosphate [cytoplasm]. EC 7.2.2.7
- formate transport in via proton symport (rxn05559): H(+) (translocated) [extracellular region] + formate [extracellular region] <=> H(+) (translocated) [cytoplasm] + formate [cytoplasm]. Genes: peg.939
- Transport of dicarboxylates, extracellular (rxn05561): H(+) (translocated) [extracellular region] + fumarate [extracellular region] <=> H(+) (translocated) [cytoplasm] + fumarate [cytoplasm]. Genes: peg.607 or peg.3060
